Riboflavin biosynthesis in Candidatus Francisella endociliophora

Class: Cofactor biosynthesis. Proteins placed by automatic annotation (unreviewed entries).

Sub-pathway: 2-hydroxy-3-oxobutyl phosphate from D-ribulose 5-phosphate
Step 1 of 1: 3,4-dihydroxy-2-butanone-4-phosphate synthase (EC 4.1.99.12); GTP cyclohydrolase II (EC 3.5.4.25). Genes: ribB (LO80_06720, A0A097EQ65)
  D-ribulose 5-phosphate = (2S)-2-hydroxy-3-oxobutyl phosphate + formate + H(+) [RHEA:18457]
  GTP + 4 H2O = 2,5-diamino-6-hydroxy-4-(5-phosphoribosylamino)-pyrimidine + formate + 2 phosphate + 3 H(+) [RHEA:23704]

Sub-pathway: 5-amino-6-(D-ribitylamino)uracil from GTP
Step 2 of 4: diaminohydroxyphosphoribosylaminopyrimidine deaminase (EC 3.5.4.26); 5-amino-6-(5-phosphoribosylamino)uracil reductase (EC 1.1.1.193). Genes: LO80_06730 (A0A097EQ39)
  2,5-diamino-6-hydroxy-4-(5-phosphoribosylamino)-pyrimidine + H2O + H(+) = 5-amino-6-(5-phospho-D-ribosylamino)uracil + NH4(+) [RHEA:21868]
  5-amino-6-(5-phospho-D-ribitylamino)uracil + NADP(+) = 5-amino-6-(5-phospho-D-ribosylamino)uracil + NADPH + H(+) [RHEA:17845]

Sub-pathway: riboflavin from 2-hydroxy-3-oxobutyl phosphate and 5-amino-6-(D-ribitylamino)uracil
Step 1 of 2: 6,7-dimethyl-8-ribityllumazine synthase (EC 2.5.1.78). Genes: ribH (LO80_06715, A0A097EQ41)
  (2S)-2-hydroxy-3-oxobutyl phosphate + 5-amino-6-(D-ribitylamino)uracil = 6,7-dimethyl-8-(1-D-ribityl)lumazine + phosphate + 2 H2O + H(+) [RHEA:26152]
